One subsystem of cokagem C.okamuranus carotenoid curated, a genome-scale metabolic model of Cladosiphon okamuranus: 3 reactions and 3 genes.

- chorismate <-> prephenate in the cytosol. Chorismate pyruvatemutase, encoded by (g6824.t1) or (g9771.t1).
- L-arogenate + 2-oxoglutarate <-> prephenate + L-glutamate in the cytosol. L-arogenate:2-oxoglutarate aminotransferase, encoded by g3747.t1.
- L-arogenate + NADP+ -> L-tyrosine + NADPH + CO2 in the cytosol. arogenate dehydrogenase, encoded by g9771.t1.

Subsystem: L-tyrosine biosynthesis II